Organism: Triticum dicoccoides
Source: MapMan bin assignment (PLAZA 5.0)

Cystathionine gamma-synthase (5):
- LOC119285889 (cystathionine gamma-synthase 1, chloroplastic-like)
- LOC119367037 (probable cystathionine gamma-synthase 2)
- LOC119367040 (probable cystathionine gamma-synthase 2)
- TRIDC2AG006450
- TRIDC4BG029840

Cystathionine beta-lyase (2):
- TRIDC7AG016720
- TRIDC7BG006090

MapMan bin: Amino acid metabolism > biosynthesis > aspartate family > aspartate-derived amino acids > methionine > transsulfuration pathway
Identifier: 4.1.2.2.6.1
Parent bin: Amino acid metabolism > biosynthesis > aspartate family > aspartate-derived amino acids > methionine
Child terms with annotated genes: Amino acid metabolism > biosynthesis > aspartate family > aspartate-derived amino acids > methionine > transsulfuration pathway > cystathionine gamma-synthase (5); Amino acid metabolism > biosynthesis > aspartate family > aspartate-derived amino acids > methionine > transsulfuration pathway > cystathionine beta-lyase (2)
